One subsystem of EMBL GEMs Riemerella anatipestifer ATCC 11845 DSM 15868, a genome-scale metabolic model of Riemerella anatipestifer ATCC 11845 DSM 15868: 7 reactions and 4 genes.
The model file names no subsystems; reactions are grouped by the subsystem or pathway that their identifiers have in BiGG, VMH, KEGG or MetaCyc, so a group may be only a fragment of its pathway.

1. 4 Hydroxyphenylpyruvateoxygen oxidoreductase, EC 1.13.11.27
   3-(4-Hydroxyphenyl)pyruvate + O2 -> CO2 + Homogentisate  (cytosol)
   Genes: hppD

2. Homogentisateoxygen 1 2 oxidoreductase  decyclizing, EC 1.13.11.5
   O2 + Homogentisate -> H+ + 4 Maleylacetoacetate  (cytosol)
   Genes: RIEAN_RS07875

3. Maleylacetoacetate isomerase, EC 5.2.1.2
   4 Maleylacetoacetate -> 4 Fumarylacetoacetate  (cytosol)

4. Fumarylacetoacetase, EC 3.7.1.2
   H2O + 4 Fumarylacetoacetate -> Acetoacetate + Fumarate + H+  (cytosol)
   Genes: fahA

5. 4 carboxy 2 hydroxymuconate 6 semialdehyde dehydrogenase, EC 1.2.1.60
   H2O + NAD+ + 2-Hydroxy-5-carboxymethylmuconate-Semialdehyde -> 2 H+ + NADH + 5-Carboxymethyl-2-hydroxymuconate  (cytosol)

6. 2-hydroxyhepta-2,4-diene-1,7-dioate isomerase
   2-Hydroxyhepta-2-4-dienedioate <-> 2-Oxohept-3-ene-1,7-dioate  (cytosol)
   Genes: RIEAN_RS02745

7. 2-oxo-hept-3-ene-1,7-dioate hydratase, EC 4.2.1.-
   H2O + 2-Oxohept-3-ene-1,7-dioate -> 2,4-Dihydroxyhept-2-enedioate  (cytosol)

Genes: hppD, fahA, RIEAN_RS07875, RIEAN_RS02745

Subsystem: Tyrosine metabolism